MapMan bin: Coenzyme metabolism > iron-sulfur cluster assembly machinery > plastidial SUF system > transfer phase > assembly factor (IBA57)
Species: Musa acuminata
Database: MapMan bin assignment (PLAZA 5.0)
Identifier: 7.11.1.2.4
Parent bin: Coenzyme metabolism > iron-sulfur cluster assembly machinery > plastidial SUF system > transfer phase

Genes assigned to this bin (1):
- Ma03_g07200
